Organism: Ceratophyllum demersum
Source: MapMan bin assignment (PLAZA 5.0)

Genes assigned to this bin (2):
- CDE06G0966
- CDE06G2797

MapMan bin: Photosynthesis > photophosphorylation > photosystem I > PS-I complex > component PsaL
Identifier: 1.1.4.2.12
Parent bin: Photosynthesis > photophosphorylation > photosystem I > PS-I complex
